Organism: Oceanicoccus sagamiensis NBRC 107125, genome GCF_002117105.1 (Gammaproteobacteria); 8 of 37 orthologous groups of one pathway present.

- FlgN, Flagellar biosynthesis/type III secretory pathway chaperone FlgN (COG3418): BST96_RS02465 (WP_169713873.1, 160 aa)
- MltE, Lytic murein transglycosylase or regulatory protein (may contain LysM/invasin domain), includes type III secretion system proteins IagB/IpgF/YsaH (COG0741): BST96_RS13670 (WP_085759242.1, 194 aa), BST96_RS17075 (WP_169714025.1, 644 aa), BST96_RS18140 (WP_085760048.1, 556 aa)
- SctG, Type III secretion system pilotin YscW/InvH/MxiM, SctG/YbaY family (COG3126): BST96_RS17515 (WP_085759941.1, 213 aa)
- SctL, Flagellar biosynthesis/Type III secretion system stator protein FliH/YscL/OrgB/HrpE, SctL family (COG1317): BST96_RS15575 (WP_085759589.1, 257 aa)
- SctN, Flagellar biosynthesis/Type III secretion system ATPase FliI/YscN/InvC/EscN, SctN family (COG1157): BST96_RS15580 (WP_085759590.1, 465 aa)
- SctQ, Flagellar biosynthesis/Type III secretion system protein FliN/YscQ/SpaO/HrcQ, SctQ family (COG1886): BST96_RS15620 (WP_085759598.1, 147 aa)
- YlqH, Type III secretion system substrate exporter, FlhB-like (COG2257): BST96_RS15725 (WP_085759616.1, 103 aa)
- YopM, Type III secretion system effector YopM, contains leucine-rich repeats (COG4886): BST96_RS03835 (WP_085757423.1, 185 aa)
Not found in this genome: LcrH (COG6021), LcrQ (COG6030), SctA (COG6009), SctB (COG6010), SctD (COG6011), SctE (COG5613), SctF (COG6012), SctI (COG6013), SctJ (COG4669), SctK (COG6014), SctO (COG6015), SctP (COG6016), SctR (COG4790), SctS (COG4794), SctT (COG4791), SctU (COG4792), SctV (COG4789), SctW (COG6017), SycN (COG6023), TyeA (COG6024), YopE (COG6025), YopH (COG5599), YopP (COG6026), YopR (COG6028), YopT (COG6029), YscB (COG6020), YscE (COG6019), YscG (COG6018), YscX (COG6022)

Pathway or system: Type III secretion system.
